MapMan bin: Redox homeostasis > thiol-based redox regulation > thioredoxin activities > F-type thioredoxin
Species: Aegilops tauschii
Database: MapMan bin assignment (PLAZA 5.0)
Identifier: 10.4.3.1
Parent bin: Redox homeostasis > thiol-based redox regulation > thioredoxin activities

Genes assigned to this bin (1):
- AET3Gv20933100
